Drug metabolism - other enzymes - Helobdella robusta
KEGG pathway hro00983
Organism: Helobdella robusta (Eukaryotes > Animals > other Protostomes > Annelids)
Projected from a reference pathway through KEGG orthologs, so not all of it need apply to this organism.
Class: Metabolism > Xenobiotics biodegradation and metabolism

[Reactions]
  5'-Deoxy-5-fluorocytidine => Doxifluridine (JP19/INN). 5'-Deoxy-5-fluorocytidine + H2O <=> 5'-Deoxy-5-fluorouridine + Ammonia (R08221, EC 3.5.4.5). Catalysed by cytidine deaminase: HELRODRAFT_136695.
  Fluorouracil (JP19/USP/INN) => 5,6-Dihydro-5-fluorouracil. 5-FU + NADPH + H+ <=> 5,6-Dihydro-5-fluorouracil + NADP+ (R08226, EC 1.3.1.2). Catalysed by dihydropyrimidine dehydrogenase (NADP+): HELRODRAFT_69873.
  5,6-Dihydro-5-fluorouracil => alpha-Fluoro-beta-ureidopropionic acid. 5,6-Dihydro-5-fluorouracil + H2O <=> alpha-Fluoro-beta-ureidopropionic acid (R08227, EC 3.5.2.2). Catalysed by dihydropyrimidinase: HELRODRAFT_108261, HELRODRAFT_94572.
  alpha-Fluoro-beta-ureidopropionic acid => alpha-Fluoro-beta-alanine. alpha-Fluoro-beta-ureidopropionic acid + H2O <=> alpha-Fluoro-beta-alanine + CO2 + Ammonia (R08228, EC 3.5.1.6). Catalysed by beta-ureidopropionase: HELRODRAFT_110857.
  Fluorouracil (JP19/USP/INN) <=> 5-Fluorouridine. 5-FU + alpha-D-Ribose 1-phosphate <=> 5-Fluorouridine + Orthophosphate (R08229, EC 2.4.2.3). Catalysed by uridine phosphorylase: HELRODRAFT_106532, HELRODRAFT_88580.
  5-Fluorouridine => 5-Fluorouridine monophosphate. 5-Fluorouridine + ATP <=> 5-Fluorouridine monophosphate + ADP (R08232, EC 2.7.1.48). Catalysed by uridine kinase: HELRODRAFT_188119, HELRODRAFT_68721.
  5-Fluorouridine monophosphate => 5-Fluorouridine diphosphate. ATP + 5-Fluorouridine monophosphate <=> ADP + 5-Fluorouridine diphosphate (R11891, EC 2.7.4.14). Catalysed by UMP-CMP kinase: HELRODRAFT_156457.
  5-Fluorouridine diphosphate => 5-Fluorodeoxyuridine diphosphate. 5-Fluorodeoxyuridine diphosphate + Thioredoxin disulfide + H2O <=> 5-Fluorouridine diphosphate + Thioredoxin (R11893, EC 1.17.4.1). Catalysed by ribonucleoside-diphosphate reductase subunit M1: HELRODRAFT_106206, HELRODRAFT_185290, HELRODRAFT_93558; ribonucleoside-diphosphate reductase subunit M2: HELRODRAFT_154313.
  5-Fluorodeoxyuridine diphosphate => 5-Fluorodeoxyuridine triphosphate. ATP + 5-Fluorodeoxyuridine diphosphate <=> ADP + 5-Fluorodeoxyuridine triphosphate (R11895, EC 2.7.4.6). Catalysed by nucleoside-diphosphate kinase: HELRODRAFT_185803, HELRODRAFT_186833, HELRODRAFT_68567.
  5-Fluorodeoxyuridine triphosphate => 5-Fluorodeoxyuridine monophosphate. 5-Fluorodeoxyuridine triphosphate + H2O <=> 5-Fluorodeoxyuridine monophosphate + Diphosphate (R11896, EC 3.6.1.23). Catalysed by dUTP diphosphatase: HELRODRAFT_68359.
  5-Fluorodeoxyuridine monophosphate => 5-Fluorodeoxyuridine diphosphate. ATP + 5-Fluorodeoxyuridine monophosphate <=> ADP + 5-Fluorodeoxyuridine diphosphate (R11892, EC 2.7.4.14). Catalysed by UMP-CMP kinase: HELRODRAFT_156457.
  5-Fluorouridine diphosphate => 5-Fluorouridine triphosphate. ATP + 5-Fluorouridine diphosphate <=> ADP + 5-Fluorouridine triphosphate (R11894, EC 2.7.4.6). Catalysed by nucleoside-diphosphate kinase: HELRODRAFT_185803, HELRODRAFT_186833, HELRODRAFT_68567.
  Fluorouracil (JP19/USP/INN) => 5-Fluorouridine monophosphate. 5-FU + 5-Phospho-alpha-D-ribose 1-diphosphate <=> 5-Fluorouridine monophosphate + Diphosphate (R08231, EC 2.4.2.10). Catalysed by uridine monophosphate synthetase: HELRODRAFT_185115.
  Mercaptopurine (INN) => 6-Thiourate. 6-Mercaptopurine + 2 H2O + 2 Oxygen <=> 6-Thiourate + 2 Hydrogen peroxide (R08235, EC 1.17.3.2). Catalysed by xanthine dehydrogenase/oxidase: HELRODRAFT_110470, HELRODRAFT_77403.
  Mercaptopurine (INN) => 6-Methylmercaptopurine. 6-Mercaptopurine + S-Adenosyl-L-methionine <=> 6-Methylmercaptopurine + S-Adenosyl-L-homocysteine (R08236, EC 2.1.1.67). Catalysed by thiopurine S-methyltransferase: HELRODRAFT_185947.
  6-Methylmercaptopurine => 6-Methylthiopurine 5'-monophosphate ribonucleotide. 6-Methylmercaptopurine + 5-Phospho-alpha-D-ribose 1-diphosphate <=> 6-Methylthiopurine 5'-monophosphate ribonucleotide + Diphosphate (R08238, EC 2.4.2.8). Catalysed by hypoxanthine phosphoribosyltransferase: HELRODRAFT_75660.
  Mercaptopurine (INN) => 6-Thioinosine-5'-monophosphate. 6-Mercaptopurine + 5-Phospho-alpha-D-ribose 1-diphosphate <=> 6-Thioinosine-5'-monophosphate + Diphosphate (R08237, EC 2.4.2.8). Catalysed by hypoxanthine phosphoribosyltransferase: HELRODRAFT_75660.
  6-Thioinosine-5'-monophosphate => 6-Methylthiopurine 5'-monophosphate ribonucleotide. 6-Thioinosine-5'-monophosphate + S-Adenosyl-L-methionine <=> 6-Methylthiopurine 5'-monophosphate ribonucleotide + S-Adenosyl-L-homocysteine (R08239, EC 2.1.1.67). Catalysed by thiopurine S-methyltransferase: HELRODRAFT_185947.
  6-Thioinosine-5'-monophosphate => 6-Thioxanthine 5'-monophosphate. 6-Thioinosine-5'-monophosphate + NAD+ + H2O <=> 6-Thioxanthine 5'-monophosphate + NADH + H+ (R08240, EC 1.1.1.205). Catalysed by IMP dehydrogenase: HELRODRAFT_186209.
  6-Thioxanthine 5'-monophosphate => 6-Thioguanosine monophosphate. 6-Thioxanthine 5'-monophosphate + ATP + L-Glutamine + H2O <=> 6-Thioguanosine monophosphate + AMP + Diphosphate + L-Glutamate (R08244, EC 6.3.5.2). Catalysed by GMP synthase (glutamine-hydrolysing): HELRODRAFT_185249.
  6-Thioguanosine monophosphate => 6-Methylthioguanosine monophosphate. 6-Thioguanosine monophosphate + S-Adenosyl-L-methionine <=> 6-Methylthioguanosine monophosphate + S-Adenosyl-L-homocysteine (R08246, EC 2.1.1.67). Catalysed by thiopurine S-methyltransferase: HELRODRAFT_185947.
  6-Mercaptopurine ribonucleoside triphosphate => 6-Thioinosine-5'-monophosphate. 6-Mercaptopurine ribonucleoside triphosphate + H2O <=> 6-Thioinosine-5'-monophosphate + Diphosphate (R08243, EC 3.6.1.66). Catalysed by XTP/dITP diphosphohydrolase: HELRODRAFT_185734.
  Tioguanine (INN) => 6-Thioguanosine monophosphate. Thioguanine + 5-Phospho-alpha-D-ribose 1-diphosphate <=> 6-Thioguanosine monophosphate + Diphosphate (R08245, EC 2.4.2.8). Catalysed by hypoxanthine phosphoribosyltransferase: HELRODRAFT_75660.
  Hepatotoxins => R-S-Glutathione. Hepatotoxins + Glutathione <=> R-S-Glutathione (R11905, EC 2.5.1.18). Catalysed by glutathione S-transferase: HELRODRAFT_151008, HELRODRAFT_168913, HELRODRAFT_180211, HELRODRAFT_180212, HELRODRAFT_67163; glutathione S-transferase P: HELRODRAFT_168544, HELRODRAFT_168545.
  SN-38 => SN38 glucuronide. SN-38 + UDP-glucuronate <=> SN38 glucuronide + UDP (R08259, EC 2.4.1.17). Catalysed by glucuronosyltransferase: HELRODRAFT_112580, HELRODRAFT_154876, HELRODRAFT_174541, HELRODRAFT_81526.

[Compounds on the reference map, across all species]
NAD+; NADP+; R-S-Glutathione; 6-Mercaptopurine; 5-Fluorodeoxyuridine monophosphate; 6-Thioinosine-5'-monophosphate; Hydrazine; Fluoroacetate; Azathioprine; Isoniazid; Isonicotinic acid; Acetylhydrazine; N-Acetylisoniazid; Thioguanine; 5-FU; SN-38; SN38 glucuronide; 5-Fluorodeoxyuridine; Capecitabine; Tegafur; 5'-Deoxy-5-fluorouridine; Carmofur; APC; NPC; 6-Thiourate; 6-Methylmercaptopurine; 6-Methylthiopurine 5'-monophosphate ribonucleotide; 6-Mercaptopurine ribonucleoside 5'-diphosphate; 6-Mercaptopurine ribonucleoside triphosphate; 6-Thioxanthine 5'-monophosphate; 6-Thioguanosine monophosphate; 6-Methylthioguanosine monophosphate; 1-Methyl-4-nitroimidazole; N,N'-Diacetylhydrazine; Isonicotinylglycine; Isoniazid pyruvate; Isoniazid alpha-ketoglutaric acid; 5,6-Dihydro-5-fluorouracil; alpha-Fluoro-beta-ureidopropionic acid; alpha-Fluoro-beta-alanine; 5-Fluorouridine; 5-Fluorouridine monophosphate; 5'-Deoxy-5-fluorocytidine; Irinotecan; 5-Fluorouridine diphosphate; 5-Fluorouridine triphosphate; 5-Fluorodeoxyuridine diphosphate; 5-Fluorodeoxyuridine triphosphate; Isonicotinoyl radical; Hepatotoxins; Isonicotinoyl-NAD adduct; Isonicotinoyl-NADP adduct
